A KEGG organism pathway
Organism: Flavobacterium pectinovorum (Prokaryotes > Bacteria > Bacteroidota > Flavobacterium)
Derived from the reference map by orthology, which does not show that the pathway is active here.

Interactions and regulation (reference wiring, genes placed by orthology):
Key: -> activation, -| inhibition, => induced expression, =| repressed expression, --- binding, -+- dissociation, ..> indirect effect, -/- lost interaction, ... state change.
Q1W71_02620 [acrA] group (Q1W71_02620 [acrA], Q1W71_04295 [acrA], Q1W71_07015 [acrA], Q1W71_10390 [acrA]) --- Q1W71_04290 [acrB]
the complex of Q1W71_02620 [acrA] group + Q1W71_04290 [acrB] --- Q1W71_04285 [tolC] group (Q1W71_04285 [tolC], Q1W71_05665 [tolC], Q1W71_06915 [tolC], Q1W71_08410 [tolC], Q1W71_18520 [tolC], Q1W71_20635 [tolC])
lpxA -> KDO2-lipid A

Genes:
Q1W71_08920: N-acetylmuramoyl-L-alanine amidase [K01448; EC 3.5.1.28]
Q1W71_23920: peptidylprolyl isomerase [K03767; EC 5.2.1.8]
Q1W71_02620: efflux RND transporter periplasmic adaptor subunit [K03585]
Q1W71_04295: efflux RND transporter periplasmic adaptor subunit [K03585]
Q1W71_07015: efflux RND transporter periplasmic adaptor subunit [K03585]
Q1W71_10390: efflux RND transporter periplasmic adaptor subunit [K03585]
Q1W71_04290: efflux RND transporter permease subunit [K18138]
Q1W71_04285: TolC family protein [K12340]
Q1W71_05665: TolC family protein [K12340]
Q1W71_06915: TolC family protein [K12340]
Q1W71_08410: TolC family protein [K12340]
Q1W71_18520: TolC family protein [K12340]
Q1W71_20635: TolC family protein [K12340]
lpxA (Q1W71_04465): acyl-ACP--UDP-N-acetylglucosamine O-acyltransferase [K00677; EC 2.3.1.129]

The pathway described above: Cationic antimicrobial peptide (CAMP) resistance - Flavobacterium pectinovorum
KEGG pathway fpec01503
Class: Human Diseases > Drug resistance: antimicrobial
